ADP-L-glycero-beta-D-manno-heptose biosynthesis in Aliivibrio wodanis

Class: Nucleotide-sugar biosynthesis. Proteins placed by automatic annotation (unreviewed entries).

Sub-pathway: ADP-L-glycero-beta-D-manno-heptose from D-glycero-beta-D-manno-heptose 7-phosphate
Step 1 of 4: D-glycero-beta-D-manno-heptose-7-phosphate kinase (EC 2.7.1.167); D-glycero-beta-D-manno-heptose 1-phosphate adenylyltransferase (EC 2.7.7.70). Genes: hldE (AWOD_I_0366, A0A090IIT7)
  D-glycero-beta-D-manno-heptose 7-phosphate + ATP = D-glycero-beta-D-manno-heptose 1,7-bisphosphate + ADP + H(+) [RHEA:27473]
  D-glycero-beta-D-manno-heptose 1-phosphate + ATP + H(+) = ADP-D-glycero-beta-D-manno-heptose + diphosphate [RHEA:27465]
Step 4 of 4: ADP-glyceromanno-heptose 6-epimerase (EC 5.1.3.20). Genes: hldD (AWOD_I_0150, A0A090IJB9)
  ADP-D-glycero-beta-D-manno-heptose = ADP-L-glycero-beta-D-manno-heptose [RHEA:17577]
